AGORA2 Collinsella aerofaciens ERR1022282: Vitamin B6 metabolism
Organism: Collinsella aerofaciens ERR1022282
7 reactions and 6 genes.

reaction | equation | compartment | EC | gene rule | PMID
Erythrose 4-phosphate dehydrogenase | D-Erythrose 4-phosphate + Water + Nicotinamide adenine dinucleotide <=> 4-Phospho-D-erythronate + 2 proton + Nicotinamide adenine dinucleotide - reduced | cytosol | 1.2.1.72 | ERR1022282.contigs.RAST.CDS.1900 | -
Pyridoxine biosynthesis glutamine amidotransferase | Glyceraldehyde 3-phosphate + L-glutamine + D-ribulose 5-phosphate(2-) => L-glutamate + 3 Water + proton + hydrogenphosphate + Pyridoxal 5-phosphate | cytosol | 2.4.2.- | ERR1022282.contigs.RAST.CDS.879 or ERR1022282.contigs.RAST.CDS.878 | -
O-Phospho-4-hydroxy-L-threonine:2-oxoglutarate aminotransferase | L-glutamate + 2-Oxo-3-hydroxy-4-phosphobutanoate <=> 2-Oxoglutarate + O-Phospho-4-hydroxy-L-threonine | cytosol | 2.6.1.52 | ERR1022282.contigs.RAST.CDS.460 | -
4-Hydroxy-L-threonine synthase | Water + O-Phospho-4-hydroxy-L-threonine => 4-Hydroxy-L-threonine + hydrogenphosphate | cytosol | 4.2.3.1 | ERR1022282.contigs.RAST.CDS.1428 | -
Pyridoxamine Kinase | ATP + Pyridoxamine => ADP + proton + Pyridoxamine 5-phosphate | cytosol | 2.7.1.35 | ERR1022282.contigs.RAST.CDS.746 | -
Pyridoxal Kinase | ATP + Pyridoxal => ADP + proton + Pyridoxal 5-phosphate | cytosol | 2.7.1.35 | ERR1022282.contigs.RAST.CDS.746 | -
Pyridoxine Kinase | ATP + Pyridoxine => ADP + proton + Pyridoxine 5-phosphate | cytosol | 2.7.1.35 | ERR1022282.contigs.RAST.CDS.746 | -